Methylglyoxal degradation in Otariodibacter oris

Class: Secondary metabolite metabolism. Proteins placed by automatic annotation (unreviewed entries).

Sub-pathway: (R)-lactate from methylglyoxal
Step 1 of 2: lactoylglutathione lyase (EC 4.4.1.5). Genes: DES31_1038 (A0A420XHU7)
  (R)-S-lactoylglutathione = methylglyoxal + glutathione [RHEA:19069]
Step 2 of 2: hydroxyacylglutathione hydrolase (EC 3.1.2.6). Genes: gloB (DES31_0231, A0A420XHV8)
  an S-(2-hydroxyacyl)glutathione + H2O = a 2-hydroxy carboxylate + glutathione + H(+) [RHEA:21864]
